EMBL GEMs Mycobacterium salmoniphilum D16Q15: Lysine metabolism
Organism: Mycobacterium salmoniphilum D16Q15
6 reactions and 7 genes.
The model file names no subsystems; reactions are grouped by the subsystem or pathway that their identifiers have in BiGG, VMH, KEGG or MetaCyc, so a group may be only a fragment of its pathway.

1. Lysine oxygenase (LYSMO), EC 1.13.12.2
   L-Lysine + O2 -> CO2 + H+ + H2O + 5-Aminopentanamide  (cytosol)
   Genes: WP_078323854.1

2. APENTAMAH, EC 3.5.1.30
   H2O + 5-Aminopentanamide -> 5-Aminopentanoate + Ammonia  (cytosol)
   Genes: WP_078327617.1

3. 5-aminopentanoate:2-oxoglutarate aminotransferase (APTNAT), EC 2.6.1.48
   2-Oxoglutarate + 5-Aminopentanoate <-> L-Glutamate + 5-Oxopentanoate  (cytosol)
   Genes: WP_099051686.1

4. Glutarate-semialdehyde:NAD+ oxidoreductase (OXPTNDH), EC 1.2.1.20
   H2O + Nicotinamide adenine dinucleotide + 5-Oxopentanoate -> 2 H+ + Nicotinamide adenine dinucleotide - reduced + Glutarate  (cytosol)
   Genes: DSM43276_RS09920 or WP_078323147.1 or WP_078325975.1

5. Glutaryl-CoA synthetase (GLCOAS), EC 6.2.1.6
   ATP + Coenzyme A + Glutarate -> ADP + Phosphate + Glutaryl-CoA  (cytosol)

6. Glutaryl-CoA dehydrogenase (citosol) (GLUTCOADHc), EC 1.3.99.7
   Flavin adenine dinucleotide oxidized + H+ + Glutaryl-CoA -> Crotonoyl-CoA + CO2 + Flavin adenine dinucleotide reduced  (cytosol)
   Genes: WP_078325821.1